Tetrahydrofolate interconversion in endosymbiont of Galathealinum brachiosum

Class: One-carbon metabolism. Proteins placed by automatic annotation (unreviewed entries).

Member: glycine hydroxymethyltransferase (EC 2.1.2.1). Genes: glyA (DIZ80_07480, A0A370DI42)
  (6R)-5,10-methylene-5,6,7,8-tetrahydrofolate + glycine + H2O = (6S)-5,6,7,8-tetrahydrofolate + L-serine [RHEA:15481]
Member: methylenetetrahydrofolate reductase (NADH) (EC 1.5.1.54); methylenetetrahydrofolate reductase [NAD(P)H] (EC 1.5.1.20). Genes: metF (DIZ80_11640, A0A370DDI5)
  (6S)-5-methyl-5,6,7,8-tetrahydrofolate + NAD(+) = (6R)-5,10-methylene-5,6,7,8-tetrahydrofolate + NADH + H(+) [RHEA:19821]
Member: methylenetetrahydrofolate dehydrogenase (NADP(+)) (EC 1.5.1.5); methenyltetrahydrofolate cyclohydrolase (EC 3.5.4.9). Genes: folD (DIZ80_03485, A0A370DI67)
  (6R)-5,10-methylene-5,6,7,8-tetrahydrofolate + NADP(+) = (6R)-5,10-methenyltetrahydrofolate + NADPH [RHEA:22812]
  (6R)-5,10-methenyltetrahydrofolate + H2O = (6R)-10-formyltetrahydrofolate + H(+) [RHEA:23700]
